L-valine biosynthesis in Colletotrichum nymphaeae SA-01

Class: Amino-acid biosynthesis. Proteins placed by automatic annotation (unreviewed entries).

Sub-pathway: L-valine from pyruvate
Step 1 of 4: acetolactate synthase (EC 2.2.1.6). Genes: CNYM01_12417 (A0A135T6Z9)
  2 pyruvate + H(+) = (2S)-2-acetolactate + CO2 [RHEA:25249]
Step 2 of 4: ketol-acid reductoisomerase (NADP(+)) (EC 1.1.1.86); ketol-acid reductoisomerase [NAD(P)(+)] (EC 1.1.1.383). Genes: CNYM01_10058 (A0A135SLK9)
  (2R)-2,3-dihydroxy-3-methylbutanoate + NADP(+) = (2S)-2-acetolactate + NADPH + H(+) [RHEA:22068]
  (2R,3R)-2,3-dihydroxy-3-methylpentanoate + NADP(+) = (S)-2-ethyl-2-hydroxy-3-oxobutanoate + NADPH + H(+) [RHEA:13493]
Step 3 of 4: dihydroxy-acid dehydratase (EC 4.2.1.9). Genes: CNYM01_12882 (A0A135SL02), CNYM01_13950 (A0A135TUH7)
  (2R)-2,3-dihydroxy-3-methylbutanoate = 3-methyl-2-oxobutanoate + H2O [RHEA:24809]
  (2R,3R)-2,3-dihydroxy-3-methylpentanoate = (S)-3-methyl-2-oxopentanoate + H2O [RHEA:27694]
Step 3 of 4: dihydroxy-acid dehydratase (EC 4.2.1.9). Genes: CNYM01_06563 (A0A135S6G6)
  (2R,3R)-2,3-dihydroxy-3-methylpentanoate = (S)-3-methyl-2-oxopentanoate + H2O [RHEA:27694]
  (2R)-2,3-dihydroxy-3-methylbutanoate = 3-methyl-2-oxobutanoate + H2O [RHEA:24809]

Not placed at a step:
Other members. Genes: CNYM01_03009 (A0A135U3Z7)
